Clusters of the STRING functional association network
Organism: Chromobacterium violaceum ATCC 12472
Each line gives the genes, then the name.

CV_RS01750, acrR, CV_RS02130, CV_RS02135, CV_RS02140, CV_RS02150, CV_RS11935, CV_RS12015, CV_RS12020, CV_RS12025, hlyD -> Mixed, incl. ABC-2 transporter, and BolA protein
acrR, CV_RS02130, CV_RS02135, CV_RS02140, CV_RS02150 -> Mixed, incl. BolA protein, and ABC-2 transporter
phnA, vacJ, CV_RS02170, CV_RS02175, mlaD, mlaE, CV_RS02190, dapD, dapC, CV_RS02205, CV_RS02210 -> Phospholipid transport, and Lysine biosynthetic process
CV_RS02170, CV_RS02175, mlaD, mlaE, CV_RS02190 -> Phospholipid transport
lolA, CV_1890, CV_RS09225, CV_RS14490, aefA, lolD, lolC, CV_RS14520, CV_RS14525, CV_RS14530, CV_RS14545, CV_RS19520, CV_RS19525, CV_RS19530, CV_RS19535, CV_RS22385, CV_RS19575, CV_RS19580, idsA, CV_RS19595, CV_RS19600, araL, ispA-2, CV_RS19620, CV_RS19625 -> Mixed, incl. Lipoprotein transport, and Isoprenoid synthase domain superfamily
CV_RS19520, CV_RS19525, CV_RS19530, CV_RS19535, CV_RS22385, CV_RS19575, CV_RS19580, idsA, CV_RS19595, CV_RS19600, araL, ispA-2, CV_RS19620, CV_RS19625 -> Mixed, incl. Isoprenoid synthase domain superfamily, and Trm112-like
CV_RS19520, CV_RS19525, CV_RS19530, CV_RS19535, CV_RS22385, CV_RS19575, CV_RS19580 -> Mixed, incl. Trm112-like, and Ethanol oxidation
idsA, CV_RS19595, CV_RS19600, araL, ispA-2 -> Isoprenoid synthase domain superfamily, and HAD-hyrolase-like
lolA, CV_1890, CV_RS09225, CV_RS14490, aefA, lolD, lolC, CV_RS14520, CV_RS14525, CV_RS14530, CV_RS14545 -> Mixed, incl. Lipoprotein transport, and NlpC/P60 family
lolA, aefA, lolD, lolC, CV_RS14520, CV_RS14525 -> Lipoprotein transport, and NlpC/P60 family
CV_RS00200, CV_RS00205, CV_RS00555, CV_0123, CV_RS03355, lysR, CV_RS05275, emrY, CV_RS05285, CV_RS05300, CV_RS07350, CV_RS07355, CV_RS07360, CV_RS16790, CV_3404 -> Mixed, incl. Drug resistance transporter Bcr/CmlA subfamily, and Suppression of phagosomal maturation
CV_RS03355, lysR, CV_RS05275, emrY, CV_RS05285, CV_RS05300 -> Mixed, incl. Bacterial transcriptional repressor, and Suppression of phagosomal maturation
CV_RS00200, CV_RS00205, CV_RS07350, CV_RS07355, CV_RS07360 -> Mixed, incl. Fungal trichothecene efflux pump (TRI12), and Drug resistance transporter Bcr/CmlA subfamily
CV_RS00560, CV_RS08550, maa, argD, CV_RS11090, CV_RS11095, CV_RS11100, CV_RS11105, CV_RS11110, CV_RS23810, CV_RS11115, CV_RS11120, CV_RS11125, CV_RS15075, CV_RS15080, CV_RS15085, CV_RS15090, CV_RS15095, CV_RS15100, radC, CV_RS16870 -> Mostly uncharacterized, incl. Maf-like protein, and Flavin reductase like domain
CV_RS00560, CV_RS08550, maa, argD, CV_RS11090, CV_RS11095, CV_RS11100, CV_RS11105, CV_RS11110, CV_RS23810, CV_RS11115, CV_RS11120, CV_RS11125 -> Mostly uncharacterized, incl. Maf-like protein, and GDSL-like Lipase/Acylhydrolase
CV_RS00560, CV_RS11090, CV_RS11095, CV_RS11100, CV_RS11105 -> Mixed, incl. Maf-like protein, and Peptidyl-glutamine methylation
CV_RS15075, CV_RS15080, CV_RS15085, CV_RS15090, CV_RS15095, CV_RS15100 -> Mixed, incl. Flavin reductase like domain, and Protein of unknown function DUF3443
CV_RS03350, fghA, adhC, CV_RS03610, CV_RS03615, CV_RS04910, CV_RS04915, CV_RS04920, srkA, CV_RS05665, zntA, copA, CV_RS06135, CV_RS13465, CV_RS15830, CV_RS15835, CV_RS15840, CV_RS15845, copF, CV_RS15955, CV_RS17235, dcuA, CV_RS17990, CV_RS18015, CV_RS18020 -> Mixed, incl. P-type ATPase, subfamily IB, and MerR-type HTH domain
CV_RS03350, CV_RS05665, zntA, copA, CV_RS06135, CV_RS13465, CV_RS15830, CV_RS15835, CV_RS15840, CV_RS15845, copF, CV_RS15955 -> Mixed, incl. P-type ATPase, subfamily IB, and Response to mercury ion
CV_RS03350, CV_RS05665, zntA, copA, CV_RS06135, CV_RS13465, CV_RS15955 -> Heavy metal-associated domain, HMA, and Transcription regulator MerR, DNA binding
trxC, trxA, CV_RS09245, CV_RS09940, msrA, dsbD, sodB1, CV_RS12905, dsbG, trxB, dsbC, CV_RS15425, dsbH, trh1, CV_RS18345, CV_RS18500, dsbA, dsbE -> Disulfide oxidoreductase activity, and Oxidoreductase activity, acting on a sulfur group of donors, disulfide as acceptor
CV_RS15830, CV_RS15835, CV_RS15840, CV_RS15845, copF -> Mixed, incl. P-type ATPase, subfamily IB, and Methyltransferase activity
trxC, trxA, CV_RS09245, CV_RS09940, msrA, trxB, CV_RS15425, trh1, CV_RS18500, dsbE -> Thioredoxin domain, and Oxidoreductase activity, acting on a sulfur group of donors, disulfide as acceptor
fghA, adhC, CV_RS03610, CV_RS03615, CV_RS17235 -> Cellular response to aldehyde, and Metal-sensitive transcriptional repressor
trxA, CV_RS09940, trxB, CV_RS18500, dsbE -> Alkyl hydroperoxide reductase subunit C/ Thiol specific antioxidant, and Protein-disulfide reductase activity
ampG, CV_RS03845, metW, metXS, CV_RS03860, CV_RS03865, msrP, msrQ, ybaK, CV_3712, CV_RS18375, CV_RS18385, CV_RS18390 -> Mixed, incl. Protein repair, and Chorismate mutase type II
CV_RS03860, CV_RS03865, msrP, msrQ, ybaK -> Protein repair, and Aminoacyl-tRNA editing domain
ampG, CV_3712, CV_RS18375, CV_RS18385, CV_RS18390 -> Mixed, incl. Chorismate mutase type II, and SnoaL-like domain
aac(6'), CV_RS01085, CV_RS01095, pcm2, CV_RS01235, CV_0264, CV_RS01245, CV_RS23270, CV_RS01250, CV_RS01255, CV_RS01295, CV_RS01300, CV_RS01305, CV_RS23275, CV_RS01315, CV_RS01320, CV_RS01325, CV_0282, CV_RS04745, CV_RS22035, CV_RS04755, CV_RS23335, CV_RS04760, cfa, CV_RS08655, CV_RS08660, CV_RS11195, CV_RS15885, CV_RS15890, CV_RS15895, CFA, CV_3227, CV_RS15915, CV_RS15920, blc, CV_RS15935, CV_RS15950, phrB, CV_RS17165, CV_RS17170, CV_RS17175 -> Mostly uncharacterized, incl. Putative inner membrane exporter, YdcZ, and Antibiotic metabolic process
aac(6'), CV_RS01085, CV_RS01095, pcm2, CV_RS01235, CV_0264, CV_RS01245, CV_RS23270, CV_RS01250, CV_RS01255, CV_RS01295, CV_RS01300, CV_RS01305, CV_RS23275, CV_RS01315, CV_RS01320, CV_RS01325, CV_0282, CV_RS08655, CV_RS08660, CV_RS11195, phrB, CV_RS17165, CV_RS17170, CV_RS17175 -> Mixed, incl. Putative inner membrane exporter, YdcZ, and Adenylate kinase activity
CV_RS01235, CV_0264, CV_RS01245, CV_RS23270, CV_RS01250, CV_RS01255, CV_RS01295, CV_RS01300, CV_RS01305, CV_RS23275, CV_RS01315, CV_RS01320, CV_0282 -> Mixed, incl. Adenylate kinase activity, and MAPEG family
CV_RS01295, CV_RS01300, CV_RS01305, CV_RS23275, CV_RS01315 -> Adenylate kinase activity, and Antibiotic biosynthesis monooxygenase
CV_RS01235, CV_0264, CV_RS23270, CV_RS01250, CV_RS01255 -> Mixed, incl. MAPEG family, and Oligosaccharide transport
aac(6'), CV_RS01085, CV_RS01095, pcm2, CV_RS01325, CV_RS08655, CV_RS08660, CV_RS11195, phrB, CV_RS17165, CV_RS17170, CV_RS17175 -> Mixed, incl. Putative inner membrane exporter, YdcZ, and Alditol metabolic process
CV_RS01325, phrB, CV_RS17165, CV_RS17170, CV_RS17175 -> Putative inner membrane exporter, YdcZ, and Cryptochrome/DNA photolyase, FAD-binding domain-like superfamily
aac(6'), CV_RS01085, CV_RS01095, pcm2, CV_RS11195 -> Mixed, incl. Alditol metabolic process, and CNNM, transmembrane domain
CV_RS04745, CV_RS22035, CV_RS04755, CV_RS23335, CV_RS04760, cfa, CV_RS15885, CV_RS15890, CV_RS15895, CFA, CV_3227, CV_RS15915, CV_RS15920, blc, CV_RS15935, CV_RS15950 -> Mixed, incl. Mycolic acid cyclopropane synthase, and Antibiotic metabolic process
CV_RS15885, CV_RS15890, CV_RS15895, CFA, CV_3227, CV_RS15915, CV_RS15920, blc, CV_RS15935, CV_RS15950 -> Mixed, incl. Calycin, and Mycolic acid cyclopropane synthase
CV_RS15890, CV_RS15895, CFA, CV_3227, CV_RS15915 -> Mixed, incl. Mycolic acid cyclopropane synthase, and Flavin containing amine oxidoreductase
CV_RS04745, CV_RS22035, CV_RS04755, CV_RS23335, CV_RS04760, cfa -> Mixed, incl. Cof family, and Mycolic acid cyclopropane synthase
